A KEGG organism pathway
Organism: Staphylococcus lugdunensis HKU09-01 (Prokaryotes > Bacteria > Bacilli > Staphylococcus)
Derived from the reference map by orthology, which does not show that the pathway is active here.

## Reaction sequence 1 (genes listed for only part of it)
Step 1: CO2 + D-Ribulose 1,5-bisphosphate => 3-Phospho-D-glycerate. Reaction R00024. No gene is listed for this step.
Step 2: 3-Phospho-D-glycerate => 3-Phospho-D-glyceroyl phosphate. ATP + 3-Phospho-D-glycerate <=> ADP + 3-Phospho-D-glyceroyl phosphate (R01512, EC 2.7.2.3). Catalysed by phosphoglycerate kinase: SLGD_02053.
Step 3: 3-Phospho-D-glyceroyl phosphate => D-Glyceraldehyde 3-phosphate. D-Glyceraldehyde 3-phosphate + Orthophosphate + NAD+ <=> 3-Phospho-D-glyceroyl phosphate + NADH + H+ (R01061, EC 1.2.1.12, 1.2.1.59). Catalysed by glyceraldehyde 3-phosphate dehydrogenase (phosphorylating): SLGD_02054; glyceraldehyde-3-phosphate dehydrogenase (NAD(P)+) (phosphorylating): SLGD_01241. Alternatively: D-Glyceraldehyde 3-phosphate + Orthophosphate + NADP+ <=> 3-Phospho-D-glyceroyl phosphate + NADPH + H+ (R01063, EC 1.2.1.59). Catalysed by glyceraldehyde-3-phosphate dehydrogenase (NAD(P)+) (phosphorylating): SLGD_01241.
Step 4: D-Glyceraldehyde 3-phosphate <=> Glycerone phosphate (R01015, EC 5.3.1.1). Catalysed by triosephosphate isomerase (TIM): SLGD_02052.
Step 5: D-Glyceraldehyde 3-phosphate + Glycerone phosphate => D-Fructose 1,6-bisphosphate. D-Fructose 1,6-bisphosphate <=> Glycerone phosphate + D-Glyceraldehyde 3-phosphate (R01068, EC 4.1.2.13). Catalysed by fructose-bisphosphate aldolase, class I: SLGD_00388; fructose-bisphosphate aldolase, class II: SLGD_00899.
Step 6: D-Fructose 1,6-bisphosphate => D-Fructose 6-phosphate. D-Fructose 1,6-bisphosphate + H2O <=> D-Fructose 6-phosphate + Orthophosphate (R00762, EC 3.1.3.11). Catalysed by fructose-1,6-bisphosphatase III: SLGD_00492.
Step 7: D-Fructose 6-phosphate + D-Glyceraldehyde 3-phosphate <=> D-Erythrose 4-phosphate + D-Xylulose 5-phosphate (R01067, EC 2.2.1.1). Catalysed by transketolase: SLGD_01556.
Step 8: D-Erythrose 4-phosphate + Glycerone phosphate => Sedoheptulose 1,7-bisphosphate. Sedoheptulose 1,7-bisphosphate <=> Glycerone phosphate + D-Erythrose 4-phosphate (R01829, EC 4.1.2.13). Catalysed by fructose-bisphosphate aldolase, class I: SLGD_00388; fructose-bisphosphate aldolase, class II: SLGD_00899.
Step 9: From the product of step 7: D-Erythrose 4-phosphate + D-Fructose 6-phosphate => Sedoheptulose 7-phosphate + D-Glyceraldehyde 3-phosphate. Sedoheptulose 7-phosphate + D-Glyceraldehyde 3-phosphate <=> D-Erythrose 4-phosphate + D-Fructose 6-phosphate (R08575, EC 2.2.1.2). Catalysed by transaldolase: SLGD_01155.
Step 10: From the product of step 8: Sedoheptulose 1,7-bisphosphate => Sedoheptulose 7-phosphate. Reaction R01845. No gene is listed for this step.
Step 11: Sedoheptulose 7-phosphate + D-Glyceraldehyde 3-phosphate <=> D-Ribose 5-phosphate + D-Xylulose 5-phosphate (R01641, EC 2.2.1.1). Catalysed by transketolase: SLGD_01556.
Step 12: D-Ribose 5-phosphate <=> D-Ribulose 5-phosphate (R01056, EC 5.3.1.6). Catalysed by ribose 5-phosphate isomerase A: SLGD_00698.
Step 13: From the product of step 11: D-Xylulose 5-phosphate => D-Ribulose 5-phosphate. D-Ribulose 5-phosphate <=> D-Xylulose 5-phosphate (R01529, EC 5.1.3.1). Catalysed by ribulose-phosphate 3-epimerase: SLGD_01684.
Step 14: D-Ribulose 5-phosphate => D-Ribulose 1,5-bisphosphate. Reaction R01523. No gene is listed for this step.

## Further reactions
Oxaloacetate => (S)-Malate. (S)-Malate + NAD+ <=> Oxaloacetate + NADH + H+ (R00342, EC 1.1.1.37). Catalysed by malate dehydrogenase: SLGD_02139.
Pyruvate => Phosphoenolpyruvate. ATP + Pyruvate + Orthophosphate <=> AMP + Phosphoenolpyruvate + Diphosphate (R00206, EC 2.7.9.1). Catalysed by pyruvate, orthophosphate dikinase: SLGD_00377.
Oxaloacetate => Phosphoenolpyruvate. ATP + Oxaloacetate <=> ADP + Phosphoenolpyruvate + CO2 (R00341, EC 4.1.1.49). Catalysed by phosphoenolpyruvate carboxykinase (ATP): SLGD_01148.

The pathway described above: Carbon fixation in photosynthetic organisms - Staphylococcus lugdunensis HKU09-01
KEGG pathway slg00710
Class: Metabolism > Energy metabolism
